Acetobacter orientalis WGS2059
==============================

Carbohydrate-active enzymes of this genome, by CAZy family (locus or protein name [GenBank protein]).
Taxonomy ID: 146474
Lineage: cellular organisms; Bacteria; Pseudomonadati; Pseudomonadota; Alphaproteobacteria; Acetobacterales; Acetobacteraceae; Acetobacter
Glycoside Hydrolases (GH) in 18 proteins; GlycosylTransferases (GT) in 46 proteins; Carbohydrate Esterases (CE) in 1 proteins

GH20
  ACF3NX_03055 (fragment) [XID28170.1]
GH23
  ACF3NX_08970 [XID26908.1]
  ACF3NX_08920 [XID28825.1]
  ACF3NX_12680 [XID27568.1]
  ACF3NX_05115 [XID28542.1]
  ACF3NX_00120 [XID27633.1]
  ACF3NX_08585 [XID26840.1]
  ACF3NX_14285 [XID29146.1]
GH24
  ACF3NX_06430 [XID28796.1]
GH31
  ACF3NX_04335 [XID28407.1]
GH37
  ACF3NX_06570 (TreF) [XID26484.1]
GH44
  ACF3NX_07115 (fragment) [XID26575.1]
  ACF3NX_07110 (fragment) [XID26574.1]
GH103
  ACF3NX_00465 [XID27700.1]
GH144
  ACF3NX_06945 [XID26548.1]
GH186
  ACF3NX_05685 [XID28648.1]
GHnc
  ACF3NX_11760 (fragment) [XID27403.1]
  ACF3NX_13725 [XID29045.1]
GT2
  ACF3NX_05680 (MdoH) [XID28647.1]
  ACF3NX_07930 [XID26724.1]
  ACF3NX_01090 [XID27813.1]
  ACF3NX_04785 [XID28484.1]
  ACF3NX_03085 [XID28176.1]
  ACF3NX_07165 [XID26585.1]
  ACF3NX_12440 [XID27523.1]
  ACF3NX_08225 [XID26775.1]
  ACF3NX_07170 [XID26586.1]
  ACF3NX_03065 [XID28172.1]
  ACF3NX_07420 [XID26629.1]
  ACF3NX_07695 [XID26681.1]
GT2+GTnc
  ACF3NX_04700 [XID28470.1]
  ACF3NX_08670 [XID26856.1]
GT4
  ACF3NX_06525 [XID26476.1]
  ACF3NX_07475 [XID26640.1]
  ACF3NX_08675 [XID26857.1]
  ACF3NX_04690 [XID28468.1]
  ACF3NX_07470 [XID26639.1]
  ACF3NX_13260 [XID28963.1]
  ACF3NX_13235 [XID28958.1]
  ACF3NX_07515 [XID26648.1]
  ACF3NX_01765 [XID27941.1]
  ACF3NX_02550 [XID28078.1]
  ACF3NX_13265 [XID28964.1]
  ACF3NX_13165 [XID28948.1]
  ACF3NX_03105 [XID28180.1]
  ACF3NX_03090 [XID28177.1]
  ACF3NX_10670 [XID27211.1]
  ACF3NX_13170 [XID28949.1]
GT4+GT4
  ACF3NX_06055 [XID28795.1]
GT9
  ACF3NX_10675 [XID27212.1]
  ACF3NX_02540 [XID28758.1]
GT19
  ACF3NX_10645 (LpxB) [XID27206.1]
GT20
  ACF3NX_07880 [XID26715.1]
GT21
  ACF3NX_08540 (HpnI) [XID26831.1]
GT22
  ACF3NX_10650 (fragment) [XID27207.1]
GT26
  ACF3NX_07125 [XID26577.1]
GT28
  ACF3NX_02125 (MurG) [XID28000.1]
GT30
  ACF3NX_00320 [XID27671.1]
GT51
  ACF3NX_05575 [XID28627.1]
GT107
  ACF3NX_13250 [XID28961.1]
GT119
  ACF3NX_05515 (RodA) [XID28616.1]
  ACF3NX_02120 [XID27999.1]
CE11
  ACF3NX_02160 (LpxC) [XID28007.1]